EMBL GEMs Propionispira raffinosivorans DSM 20765: Glycine, serine, alanine, and threonine metabolism
Organism: Propionispira raffinosivorans DSM 20765
3 reactions and 3 genes.
The model file names no subsystems; reactions are grouped by the subsystem or pathway that their identifiers have in BiGG, VMH, KEGG or MetaCyc, so a group may be only a fragment of its pathway.

reaction | equation | compartment | EC | gene rule | PMID
HSDx | L-Homoserine + NAD+ ⇌ L-Aspartate 4-semialdehyde + H+ + NADH | cytosol | 1.1.1.3 | WP_019553040.1 | -
L-allo-Threonine Aldolase | L-Allo-threonine → Acetaldehyde + Glycine | cytosol | 4.1.2.5 | WP_019554289.1 | -
Threonine aldolase | L-Threonine → Acetaldehyde + Glycine | cytosol | 4.1.2.5 | WP_019554289.1 or WP_019555419.1 | -

Genes: WP_019553040.1, WP_019554289.1, WP_019555419.1